One subsystem of AGORA2 Aggregatibacter segnis 933 AAPH 107 59761 2565235, a genome-scale metabolic model of Aggregatibacter segnis 933 AAPH 107 59761 2565235, version 2.01: 10 reactions and 10 genes.

1. N-Acetylneuraminate lyase, EC 4.1.3.3
   N-acetylneuraminate => N-acetyl-D-mannosamine + Pyruvate  (cytosol)
   Genes: ADC59_RS05170

2. N-Acetyl-D-Mannosamine Kinase, EC 2.7.1.60
   N-acetyl-D-mannosamine + ATP => N-acetyl-D-mannosamine 6-phosphate(2-) + ADP + proton  (cytosol)
   Genes: ADC59_RS05160

3. N-acetylmannosamine 6-phosphate epimerase, EC 5.1.3.9
   N-acetyl-D-mannosamine 6-phosphate(2-) <=> N-acetyl-D-glucosamine 6-phosphate(2-)  (cytosol)
   Genes: ADC59_RS05155

4. N-Acetylglucosamine-6-Phosphate Deacetylase, EC 3.5.1.25
   N-acetyl-D-glucosamine 6-phosphate(2-) + Water => Acetate + D-Glucosamine 6-phosphate  (cytosol)
   Genes: ADC59_RS05180

5. Glucosamine-6-Phosphate Deaminase, EC 3.5.99.6
   D-Glucosamine 6-phosphate + Water => D-Fructose 6-phosphate + Ammonium  (cytosol)
   Genes: ADC59_RS05175

6. Glutamine-Fructose-6-Phosphate Transaminase, EC 2.6.1.16
   D-Fructose 6-phosphate + L-glutamine => D-Glucosamine 6-phosphate + L-glutamate  (cytosol)
   Genes: ADC59_RS08265

7. UDP-N-Acetylglucosamine Diphosphorylase, EC 2.7.7.23
   N-Acetyl-D-glucosamine 1-phosphate + proton + UTP => Diphosphate + UDP-N-acetyl-alpha-D-glucosamine(2-)  (cytosol)
   Genes: ADC59_RS08120 and ADC59_RS08120

8. UDP-N-Acetylglucosamine 4-Epimerase, EC 5.1.3.7
   UDP-N-acetyl-alpha-D-glucosamine(2-) <=> UDP-N-acetyl-D-galactosamine(2-)  (cytosol)
   Genes: ADC59_RS05270

9. UDP-N-acetylglucosamine acyltransferase, EC 2.3.1.129
   (R)-3-Hydroxytetradecanoyl-[acyl-carrier protein] + UDP-N-acetyl-alpha-D-glucosamine(2-) <=> acyl carrier protein + UDP-3-O-(3-hydroxytetradecanoyl)-N-acetylglucosamine  (cytosol)
   Genes: ADC59_RS03590

10. UDP-N-acetylglucosamine 1-carboxyvinyltransferase (EC 2.5.1.7)
   Phosphoenolpyruvate + UDP-N-acetyl-alpha-D-glucosamine(2-) <=> hydrogenphosphate + UDP-N-acetyl-3-O-(1-carboxyvinyl)-D-glucosamine  (cytosol)
   Genes: ADC59_RS00625

Genes: ADC59_RS05170, ADC59_RS05180, ADC59_RS05155, ADC59_RS05160, ADC59_RS05175, ADC59_RS08265, ADC59_RS05270, ADC59_RS03590, ADC59_RS00625, ADC59_RS08120

Subsystem: Aminosugar metabolism